1,4-dihydroxy-2-naphthoate biosynthesis in Deinococcus grandis

Class: Quinol/quinone metabolism. Proteins placed by automatic annotation (unreviewed entries).

Other members. Genes: DEIGR_102780 (A0A100HL41)
